# Selenocompound metabolism - Winkia neuii subsp. anitrata
KEGG pathway wne00450
Organism: Winkia neuii subsp. anitrata (Prokaryotes > Bacteria > Actinomycetota > Winkia)
The steps and any description are KEGG's general ones. This genome's genes are matched to them by orthology.
Only part of this genome's gene assignments is listed here.
Class: Metabolism > Metabolism of other amino acids

## Reactions
L-Selenocysteine => L-Alanine + Hydrogen selenide. L-Selenocysteine + Reduced acceptor <=> Hydrogen selenide + L-Alanine + Acceptor (R03599, EC 4.4.1.16). Catalysed by cysteine desulfurase / selenocysteine lyase: PIG85_04900.
L-Selenocystathionine => Selenohomocysteine. L-Selenocystathionine + H2O <=> Selenohomocysteine + Ammonia + Pyruvate (R04941, EC 4.4.1.13). Catalysed by cysteine-S-conjugate beta-lyase: PIG85_06940, PIG85_08925.
Selenohomocysteine => L-Selenomethionine. Selenohomocysteine + 5-Methyltetrahydropteroyltri-L-glutamate <=> L-Selenomethionine + Tetrahydropteroyltri-L-glutamate (R09365, EC 2.1.1.14). Catalysed by 5-methyltetrahydropteroyltriglutamate--homocysteine methyltransferase: PIG85_07255, metE (PIG85_09910).
L-Selenomethionine => Selenomethionyl-tRNA(Met). ATP + L-Selenomethionine + tRNA(Met) <=> AMP + Diphosphate + Selenomethionyl-tRNA(Met) (R04773, EC 6.1.1.10). Catalysed by methionyl-tRNA synthetase: metG (PIG85_02495).
Selenite => Hydrogen selenide. Hydrogen selenide + 3 NADP+ + 3 H2O <=> Selenite + 3 NADPH + 5 H+ (R03596, EC 1.8.1.9). Catalysed by thioredoxin reductase (NADPH): trxB (PIG85_10475).
Methylselenic acid => Methaneselenol. 2 NADPH + 2 H+ + Methylselenic acid <=> 2 NADP+ + 2 H2O + Methaneselenol (R09372, EC 1.8.1.9). Catalysed by thioredoxin reductase (NADPH): trxB.
